Regulon: Traes_2AS_5C7B75BC5 targets (part 1 of 2)
Species: Triticum aestivum
Database: PlantRegMap

Genes with the motif in their promoter (2008):
Traes_4AL_DB38630BD Traes_6DL_1CD588FC1 EPlTAEG00000009092 EPlTAEG00000005085 Traes_5AS_D8DA980DA Traes_6AL_EE4CF1B3E Traes_1BS_BBFD7314A Traes_3AS_6B2E2DE78 EPlTAEG00000002811 TRAES3BF128500150CFD_g Traes_5BL_051B31854 Traes_4AL_464720845 EPlTAEG00000008941 Traes_1DS_7D5AC724D Traes_2BL_7BFBA8CBF EPlTAEG00000003025 Traes_7DS_476B785E6 Traes_4AL_2126BB3BD Traes_1DS_3C19E6131 Traes_4DS_ABE885434 EPlTAEG00000006720 EPlTAEG00000008672 Traes_7DS_50D8E94F3 EPlTAEG00000008210 Traes_6DS_02C01B7541
Traes_7AL_5D302F77B Traes_1BL_7452486C9 EPlTAEG00000001517 Traes_3DL_5E8D1FEEA Traes_2DL_0CAF14B02 EPlTAEG00000004250 EPlTAEG00000005893 EPlTAEG00000001888 Traes_7DS_80767C575 EPlTAEG00000005984 Traes_2DL_2E54BB5EF Traes_5AL_C1E3FCB4F EPlTAEG00000007894 Traes_3AL_9DF250DD8 Traes_1AL_9CF44F05F EPlTAEG00000008666 EPlTAEG00000002028 Traes_6AL_EE7541F47 Traes_5DL_264309F34 Traes_7BL_68517E9411 Traes_6DL_2440ED50B Traes_4DL_C5DE1CCFB EPlTAEG00000007815 Traes_6AL_752E60322 Traes_4AL_49A8E719D
Traes_5AL_8992A0E53 Traes_5BL_8B97FFA65 EPlTAEG00000000218 Traes_1AS_68C560D6D Traes_4BL_097C26EB0 EPlTAEG00000009686 Traes_4BL_F8586F807 Traes_2AL_7DEC7CADF1 Traes_5BL_D08E8FE65 Traes_2BL_F1C06120C Traes_5BL_8F098E421 TRAES3BF018900110CFD_g Traes_6BL_F311FA122 Traes_6DS_5029722FE Traes_4BL_E1EAAC62E Traes_7AS_442779CF1 Traes_1BL_CADC54213 TRAES3BF110400010CFD_g Traes_1AS_5DE9A16CD Traes_4AL_EB71474C1 TRAES3BF046300080CFD_g EPlTAEG00000008813 EPlTAEG00000004923 Traes_7BL_68517E941 Traes_2AS_D35789679
Traes_2BL_2619F27F8 Traes_5DL_DD8FA0F7A EPlTAEG00000009019 Traes_3DL_281B6BCBF Traes_6AS_9596E4B58 Traes_6BS_AE7737D0F Traes_2BS_A95B28510 Traes_4DL_8E66C61BD EPlTAEG00000000787 Traes_5DL_3685C6B34 Traes_6DL_6DC75B590 Traes_3AS_4206C80D7 EPlTAEG00000005445 Traes_1DS_E08A804F7 Traes_1DL_09806EAD5 Traes_1BL_3CDF14D7C EPlTAEG00000008029 EPlTAEG00000000327 Traes_2BS_E836C5A07 Traes_2AS_2B95E681C Traes_5BL_5391EC4A0 Traes_7AS_9BE05677A EPlTAEG00000003424 EPlTAEG00000007712 Traes_1BL_82507217C
TRAES3BF065700010CFD_g Traes_6BL_7BDE0FC18 EPlTAEG00000007567 Traes_1BL_A1264C411 Traes_1DL_4ACF54D50 EPlTAEG00000000079 Traes_5BS_0C2001BB3 Traes_5AL_8A8EFB6B9 Traes_2AS_2F998802A TRAES3BF028200020CFD_TG Traes_2BL_D91AE6882 EPlTAEG00000003192 Traes_4AL_39C161D66 Traes_5DL_B63272D9E1 Traes_2AS_35F27A9E7 Traes_4DS_0EAC519C1 Traes_2AL_7D153BBBC Traes_4DL_E736B7793 Traes_2BL_C6251F509 Traes_3DL_579E578B8 Traes_5BL_DA36E44C4 Traes_1BS_6C09E2E24 Traes_1AL_B5BA156DC TRAES3BF136000050CFD_g EPlTAEG00000004550
Traes_3DL_22E0C427D EPlTAEG00000006221 TRAES3BF044000050CFD_g Traes_1AL_0BAA20B76 Traes_4AS_48EDC7F9B Traes_2BS_8A6638ED4 Traes_7DS_F61639C57 EPlTAEG00000006461 Traes_2BL_4BCE5E2FD Traes_1BL_42AB72951 EPlTAEG00000002367 Traes_2BS_56511A9AA EPlTAEG00000008910 TRAES3BF062000020CFD_g Traes_3B_17FDD3A49 Traes_5DL_00A6988BA Traes_6DS_09DDF826F Traes_2AL_C76F4E089 EPlTAEG00000006032 TRAES3BF113400150CFD_g Traes_1BS_8C2333D11 EPlTAEG00000004529 Traes_2DS_0D473ECD5 Traes_5DL_8214EA296 Traes_6AS_8DDE1D849
EPlTAEG00000005762 Traes_2DL_5542C555B Traes_4BS_47C0E033A Traes_6DS_5FA2572C3 EPlTAEG00000000311 Traes_2BS_2A794991A Traes_5BL_8F2E81CCA EPlTAEG00000001976 Traes_1AL_AC8150D91 Traes_3DL_2E4493A44 Traes_7BL_600D943C9 Traes_2BL_73F90E676 Traes_3AL_B6FCF9A2D EPlTAEG00000007420 Traes_4AS_935B7CF40 EPlTAEG00000007038 Traes_4BS_929E7B27B Traes_3AL_0871AEB76 Traes_6BS_19006D7F7 Traes_1DL_B63372E46 Traes_1AL_B649BCDF6 EPlTAEG00000006897 Traes_7AL_768B69949 EPlTAEG00000006925 EPlTAEG00000002601
Traes_5DL_920D8D8F1 TRAES3BF056300010CFD_g Traes_7DS_5969C1C34 Traes_2DL_08030A491 Traes_1BS_DDBBBBD40 EPlTAEG00000000114 Traes_6BL_F24527DB6 Traes_5BL_3B3D8AFB0 Traes_2AS_6A969C850 Traes_6BL_6E72E953E1 EPlTAEG00000005430 Traes_5BL_282590D7D EPlTAEG00000008520 Traes_2BS_1E88E202F TRAES3BF114600130CFD_g Traes_4AS_A7507A8AF EPlTAEG00000006600 EPlTAEG00000004134 Traes_4AL_8BA51BBE8 Traes_5BL_3E724A6A7 EPlTAEG00000005095 Traes_6AS_FDC69C2DE Traes_5DL_011018E3C EPlTAEG00000000093 EPlTAEG00000008694
Traes_1AL_4F32E27EA Traes_4AL_8B52D54FD Traes_4BS_F80698094 EPlTAEG00000004388 Traes_7DL_2E73197CC Traes_5BL_6CEB4802B Traes_7DL_D5AD8EB4B Traes_6DL_066C8EB9F EPlTAEG00000009244 Traes_6AL_54C680E88 EPlTAEG00000008863 Traes_3DL_E7E17D8A9 Traes_2BL_525426474 Traes_1AS_64B6C30861 EPlTAEG00000004401 EPlTAEG00000003530 Traes_4BL_0E222AAF2 Traes_5DS_DFFC6BA30 Traes_5DL_EDD32BD0B Traes_1BS_8BE40563C Traes_1BL_884FA4347 Traes_2BL_1CFDCBDF5 Traes_1BL_5E6348229 Traes_6AL_E2CC7BB46 Traes_4AS_365CB9111
Traes_3AS_75A82AEBE TRAES3BF082200010CFD_g Traes_2BL_DE4FAAC5E EPlTAEG00000002129 EPlTAEG00000005021 Traes_5BL_3A2322B2E Traes_3DS_56147E72B Traes_2BL_02E18EAFA EPlTAEG00000002539 Traes_6AL_B2256B77F Traes_6AS_4CD99BEFB Traes_2AS_55BD046C1 EPlTAEG00000004629 TRAES3BF029100010CFD_g TRAES3BF278300030CFD_g EPlTAEG00000001706 EPlTAEG00000008239 EPlTAEG00000007076 Traes_3AL_59E573F92 Traes_1BL_7AC0F4D0B Traes_7BS_E8C2A7EF1 Traes_3DL_E8D69CACE Traes_4BS_6C8C96440 Traes_2BL_824265E0E Traes_2DS_0D473ECD51
Traes_4DL_B76536DB7 Traes_4BS_FC1DB7643 Traes_3AL_D6BFA54C3 EPlTAEG00000009449 Traes_6DL_6DAB8F1D9 EPlTAEG00000003917 Traes_7DL_EC4D21228 Traes_4BL_EA4B13E3E EPlTAEG00000007865 Traes_6AS_ADF96853B EPlTAEG00000002451 EPlTAEG00000005908 Traes_7BS_EF0C06C5F Traes_4DL_BDE8F5516 Traes_2AL_688678052 EPlTAEG00000008384 TRAES3BF136700010CFD_g EPlTAEG00000004403 Traes_3AL_4039AA1FF Traes_7AL_5ECCE13C0 Traes_7DL_561992CB1 Traes_1DS_2D7318549 Traes_3AL_681758236 TRAES3BF048400070CFD_g Traes_6AL_01EDC34DB
Traes_4AL_1CC5A956F Traes_2DL_8A589308A Traes_5AL_F66790AE8 Traes_6AL_5E78A11A6 Traes_5AL_33293FD90 EPlTAEG00000006724 Traes_2BL_7BE6FCE7D EPlTAEG00000008047 Traes_7AS_1839BE651 Traes_7AS_EA2CCE18A Traes_2DL_0896D13AE Traes_4DL_C95A997A8 Traes_7BL_1471223B1 TRAES3BF044200050CFD_g EPlTAEG00000008817 TRAES3BF047500030CFD_g Traes_1DS_229E4DD1C Traes_1DS_7FBCA3405 Traes_5BL_D53A846BE TRAES3BF066700070CFD_g Traes_5BL_630A8A142 EPlTAEG00000000413 EPlTAEG00000005684 EPlTAEG00000001448 EPlTAEG00000002873
Traes_5AL_CABF44ED8 Traes_6BS_6154C52CE Traes_6DL_925C3305A Traes_1BS_20DB6A3F2 Traes_2BL_B83678E521 Traes_1BS_17AD11368 Traes_3DS_A556E3876 Traes_6DS_F645BCBAF Traes_5DL_7735B6C19 Traes_5AL_E4EFEF2BD EPlTAEG00000002483 Traes_1AS_C8A8A4118 EPlTAEG00000006433 Traes_5DS_947703B41 Traes_4DL_DBA53B48C Traes_2DL_AE4563F96 Traes_6AL_471D0064F Traes_1AL_D46291CE2 Traes_7DS_8B69EA343 EPlTAEG00000000938 Traes_7BS_DC9822CEF Traes_1DS_1042893C3 EPlTAEG00000008489 Traes_6DS_9C46D046B TRAES3BF020100140CFD_g
EPlTAEG00000005678 Traes_6DL_CF98F2912 Traes_1BL_DF78E98F6 Traes_5DS_EA0298870 Traes_7AS_AAB8ACBF5 Traes_2AS_C407071E4 Traes_2DS_46379020A EPlTAEG00000006502 Traes_2AL_8111BA8D1 EPlTAEG00000001488 Traes_4BS_C5D5D6D52 Traes_6AS_17222BA2C1 Traes_2AL_54DB61AA5 Traes_2AL_902C00B08 Traes_5BL_E73BE086D Traes_2AS_A6E77DEF4 Traes_4BL_E667A799C Traes_5DL_BFA40F938 Traes_5BS_0B653DCAE Traes_2AS_7AD313555 EPlTAEG00000003783 EPlTAEG00000004213 Traes_1DL_95482CC1B Traes_1BL_B1469B85B Traes_1AL_38CE2200B
Traes_2AL_1FFE70BD0 Traes_1DL_A27FD4F7F Traes_6AS_0C3E5F7D6 TRAES3BF025800060CFD_g EPlTAEG00000002257 Traes_6BL_C4A1C51C8 Traes_2AS_3D6DEF2C5 Traes_1AS_D9B051FA5 Traes_1AS_E27ECC022 Traes_2DL_A4CDA7A31 Traes_1DS_FD3F65B05 Traes_3AS_C6652998B TRAES3BF073300150CFD_g Traes_1BL_19461CF60 TRAES3BF028000050CFD_g Traes_5BL_86A6A1185 EPlTAEG00000003590 Traes_2BS_CFEB4BD92 Traes_2BS_23FC6D52B Traes_2AS_20F68A948 EPlTAEG00000002135 EPlTAEG00000009300 EPlTAEG00000000247 Traes_6DL_1422A0481 EPlTAEG00000008347
Traes_4AL_92A7B1118 Traes_7BS_7A4F72BD9 Traes_7AS_461F81E0F Traes_4BS_A82D5F753 Traes_2DS_D554E8024 Traes_7DS_6EF728BED TRAES3BF105800010CFD_g Traes_4AS_23A883CB4 Traes_4DS_178EAD27A Traes_4BS_0B80EB8AF Traes_2AL_4A429237D Traes_2AL_9AECF40D3 EPlTAEG00000005982 EPlTAEG00000007410 TRAES3BF113200180CFD_g Traes_2BS_C18C252CF Traes_3DS_63A16B99F Traes_6AL_722BBACA3 EPlTAEG00000005349 Traes_4DS_0FE7DC701 Traes_4AL_7D7FD47BC EPlTAEG00000007325 Traes_2BS_19E353755 Traes_2BL_C7BAE105B TRAES3BF009500030CFD_g
EPlTAEG00000005238 Traes_4DL_F63F53885 EPlTAEG00000004842 Traes_5BS_AB86BB5DE Traes_2BL_A57C7DEE0 EPlTAEG00000007975 EPlTAEG00000004209 Traes_4DL_06E4F5F1D Traes_7DS_CB359539B EPlTAEG00000004257 TRAES3BF078500030CFD_g EPlTAEG00000009694 Traes_3AL_AFECF052B EPlTAEG00000001446 EPlTAEG00000003755 EPlTAEG00000009725 Traes_4BL_0ED171DF5 Traes_4AS_1C8B71007 TRAES3BF085700020CFD_g EPlTAEG00000005370 Traes_5BS_DFCC9863A Traes_5DL_860C76CCE Traes_5DL_A17C50575 TRAES3BF076800030CFD_g Traes_7AS_DC320176B
Traes_5BL_C65A12C52 Traes_6BS_5599C2398 Traes_4DL_E18E8AE8F Traes_5AS_2612C2108 Traes_6AL_0DBCD91FC Traes_7AS_FEE6CC75E1 EPlTAEG00000006387 TRAES3BF066700060CFD_g TRAES3BF066700120CFD_g Traes_2DL_606A24195 Traes_5DL_AA55FBE2C Traes_7BS_E3E8C9AAE EPlTAEG00000006489 Traes_2DS_914822564 Traes_7BS_B2B2B5D1A Traes_3DS_D3B6F2800 Traes_2AS_5A921E630 EPlTAEG00000000016 EPlTAEG00000000498 EPlTAEG00000002694 Traes_4AL_405CA738F Traes_2DS_FF6CC8441 EPlTAEG00000005317 EPlTAEG00000002998 EPlTAEG00000007552
Traes_7DL_E638906EF Traes_6BS_58C51B7EF Traes_4BL_F51BD6B41 Traes_2AL_3808C9EC7 EPlTAEG00000008513 EPlTAEG00000008846 Traes_3DS_5F928C27D Traes_2DS_788D18DFD EPlTAEG00000006499 Traes_1BL_ACAA87960 Traes_5DS_705DA1C6C Traes_4BS_0EE518A12 Traes_3DL_28B6E12BA Traes_7DS_4D83F4BCD EPlTAEG00000008039 TRAES3BF041400060CFD_g EPlTAEG00000006187 EPlTAEG00000005179 Traes_6AL_30A636AD2 Traes_5BL_4456AA899 EPlTAEG00000002684 Traes_2AS_D920A2147 EPlTAEG00000001107 Traes_6BS_A1E9A2BC9 Traes_1BL_0B07001DA
Traes_7BS_FC380AD7D EPlTAEG00000005988 Traes_1BL_5F5FD0364 Traes_3AS_2769E476D TRAES3BF090400020CFD_g EPlTAEG00000007884 Traes_6DS_5F7F45FD1 Traes_4AL_17C4B47B3 EPlTAEG00000008612 Traes_7DS_529BAB150 Traes_2DL_D2A4EBBA8 Traes_2DL_FF03AA5E9 EPlTAEG00000004850 EPlTAEG00000005864 EPlTAEG00000001592 Traes_1BL_63557E0B9 Traes_5BS_F5CC380DC1 Traes_4BL_9B4C177E5 Traes_5BL_5643103E8 TRAES3BF153400010CFD_g EPlTAEG00000001216 EPlTAEG00000005949 Traes_5AL_DE29A0FE31 Traes_7DL_E48FCCB32 TRAES3BF093600160CFD_g
Traes_1DL_B38CFA350 EPlTAEG00000003565 Traes_4DS_79C8545AB TRAES3BF016700100CFD_g Traes_5AL_3E27DA518 Traes_2BL_0899414CC Traes_6AL_A3F621D5F EPlTAEG00000009709 EPlTAEG00000004643 EPlTAEG00000002960 Traes_6DL_C6AE0A492 Traes_5AL_236D13B4E Traes_5DL_E371644BC Traes_1DL_7A03EA9D0 EPlTAEG00000009214 Traes_2BS_3897EB2E4 Traes_7AS_24D43387B EPlTAEG00000009187 EPlTAEG00000008076 EPlTAEG00000000444 Traes_1BL_3BF7C2841 Traes_1DS_B282DDC2B Traes_2AL_382753C7E Traes_4AL_6DD79C11B Traes_3AL_B363E684D
EPlTAEG00000006890 Traes_6DL_1DF31EAB8 Traes_1BS_0CDA191A1 Traes_5BS_8B64115BB Traes_2DS_92C72B121 TRAES3BF010400500CFD_g EPlTAEG00000005495 Traes_1AL_AFECF052B EPlTAEG00000004229 Traes_7DS_B44FC0D6F EPlTAEG00000003722 Traes_1BL_6C424F111 Traes_1BS_F87AE2D70 EPlTAEG00000003190 Traes_4AS_D1CA34130 Traes_4DL_8DF2C66F2 EPlTAEG00000008533 Traes_6DS_625020012 Traes_7AS_200D00D78 EPlTAEG00000003141 EPlTAEG00000001457 Traes_4AL_04BA185C1 Traes_5AL_F4F81C76E EPlTAEG00000001687 Traes_3AS_5A729A52E
Traes_5BL_DC015ADCC Traes_7DS_3D49B9F9B Traes_4AL_8B67440A2 Traes_1AL_9496844B4 Traes_3AS_D66C16D3C Traes_5AS_A977349961 TRAES3BF003200020CFD_g Traes_6AS_33F61B348 Traes_2DL_82F691792 TRAES3BF066700050CFD_g Traes_5BL_BB3147E84 Traes_5DL_6EB179C88 Traes_1BS_416AA448E EPlTAEG00000007666 EPlTAEG00000004655 Traes_7BS_01D1666F6 EPlTAEG00000009294 Traes_1BS_3FADAD34F Traes_6BL_C4A1C51C81 Traes_2BS_518A9BE31 Traes_2BL_824265E0E1 Traes_7DL_F70665C1E Traes_2BL_9FBC81DEA Traes_1AL_765B8D887 Traes_3DL_BEF645E69
Traes_4AL_2F032282C TRAES3BF086600020CFD_g Traes_2AL_DF6889ED1 Traes_4BL_7BFE58ED9 EPlTAEG00000000254 Traes_5BL_793B7D4F2 Traes_6DL_1D288651B Traes_2DL_1FF716E43 Traes_7BL_C13C898F4 Traes_5BL_8D16CEDA2 EPlTAEG00000008179 Traes_7BS_2149FE88D Traes_5AL_2ABD3102C EPlTAEG00000008849 Traes_1BL_FD25E32FE Traes_6DS_4BC72ACEF Traes_2AL_D8CE492B7 Traes_7AL_06156B4E1 Traes_6AS_4888D4C3E1 EPlTAEG00000008358 Traes_2AL_B25331E87 Traes_3DL_E2F2763A5 Traes_4AS_3D6DEF2C5 EPlTAEG00000007521 Traes_3AL_5D183E207
Traes_7BS_59409EC92 Traes_7DL_04AD2C527 EPlTAEG00000007282 Traes_2BS_F44F5478A EPlTAEG00000009540 Traes_3DL_190A19166 Traes_2AS_A5F3B0DDB EPlTAEG00000007515 Traes_5BL_6332A5609 Traes_2AS_786CFD895 Traes_2DS_E593E738D Traes_6BS_0E4FBA1CF Traes_4DS_4519149881 Traes_3AL_ECB9F7B2A Traes_4DS_B1A4FC5AD Traes_1DL_645A2ECC0 TRAES3BF020200010CFD_NCG Traes_1BL_350B2613F Traes_4DS_629A81647 Traes_2DS_4948CAD7A Traes_4BS_3835C11AE Traes_4AS_B4F7E4B22 Traes_2DS_FDC2C31F5 Traes_7BS_87F4280FD Traes_5DS_6865B96FE
Traes_6AS_DE46854EE Traes_6DS_2E28C6C1C Traes_2BL_4747EFE3F Traes_5DL_3CC24CBBA Traes_4BS_85666ADAF EPlTAEG00000002903 Traes_7BS_E68B446FB Traes_4DS_54CEFFF51 EPlTAEG00000003510 EPlTAEG00000003499 Traes_5DL_C044CD644 Traes_5DL_365449B9F EPlTAEG00000001770 EPlTAEG00000001510 Traes_2AS_EA89CC3DF EPlTAEG00000009049 EPlTAEG00000004132 EPlTAEG00000008072 EPlTAEG00000006567 Traes_2AS_109B29543 TRAES3BF102700030CFD_g Traes_4DL_0AEAA603D Traes_6BL_4A0CF2274 EPlTAEG00000009125 EPlTAEG00000002647
EPlTAEG00000004902 Traes_4BS_10A0D74C5 Traes_6BL_A983CF655 TRAES3BF024100090CFD_g Traes_4DL_35A849A61 Traes_2AL_2325B74B1 Traes_1DL_B1D2A4820 Traes_6DL_30698ED31 TRAES3BF052700050CFD_g TRAES3BF186700050CFD_g Traes_5DL_4E890ABF3 EPlTAEG00000004627 Traes_2BS_CBBB9BB751 EPlTAEG00000007703 Traes_6BS_B0CA820F9 Traes_5BL_1875109BD Traes_1AL_F865B9A4A Traes_7DL_BC1941AA3 Traes_5BL_317E752B9 Traes_2AS_F12337906 EPlTAEG00000006347 Traes_4BL_52E0F4F0C Traes_4DS_EB9E1BBBB Traes_5BL_044AAF401 Traes_4AL_552786FF7
EPlTAEG00000006893 Traes_3B_687D4F0E7 EPlTAEG00000009492 Traes_3AL_B50174E87 EPlTAEG00000000983 Traes_1DL_325871241 EPlTAEG00000006766 Traes_5DL_89E65686C Traes_6AS_906E9E37B Traes_2BL_6B41CD67F Traes_1AS_A90E617A6 Traes_2DS_3B60DCFE9 Traes_5BL_B0CB4CEA3 Traes_5DL_CC0CB6BD4 Traes_4AS_37D003A63 Traes_2AL_297B9C00F Traes_4BL_3C28FA35B Traes_2DL_EB7115604 Traes_5BS_DF2486215 Traes_1BS_C1367433E EPlTAEG00000000209 Traes_3AL_32C0599AE TRAES3BF038000020CFD_g Traes_1BS_47C1706A7 Traes_1DL_0F9BA242A
Traes_1AL_020FE13E5 EPlTAEG00000005679 TRAES3BF078500250CFD_g Traes_5BL_16D3D8BEC EPlTAEG00000005980 Traes_2BS_A7B1F0D7D Traes_6DL_7D596276D Traes_2AL_C4C92DC75 Traes_2AS_1E5BE9355 EPlTAEG00000000158 Traes_3DS_E1A0FCAD8 Traes_1BL_41EFD5242 Traes_4DS_2F98108D7 EPlTAEG00000009276 Traes_5DL_154403186 EPlTAEG00000006931 Traes_1AL_59865C6CB EPlTAEG00000008415 TRAES3BF140800010CFD_g Traes_2DL_1B242A393 EPlTAEG00000001669 Traes_2BL_FF4BA922E EPlTAEG00000007687 Traes_1AL_EB4B24BB0 EPlTAEG00000003146
Traes_4AS_D4EDEAF05 Traes_7BL_CEB031295 TRAES3BF010400290CFD_g Traes_5BL_F2007E6B0 Traes_1DL_9E700497C Traes_6BL_031FB1EC4 EPlTAEG00000002364 Traes_5BS_321AF7B69 EPlTAEG00000007298 EPlTAEG00000000164 EPlTAEG00000009615 Traes_6DL_A3FDFA9FB Traes_5BL_647FB967A Traes_6AS_22DD82F24 Traes_6DS_C2282AFF4 Traes_6BL_DA26CC914 Traes_5DL_84C398615 Traes_2BL_428FAB7F7 Traes_2BS_9C3ACD499 EPlTAEG00000007403 Traes_5DL_4BD0B3B93 EPlTAEG00000008911 Traes_2DL_6FCEC8D0D Traes_5AL_8B2F9CA18 Traes_1BS_32E191808
Traes_4DS_F3B19A67C Traes_4BL_6C3CCAEED Traes_7BS_A32C86E89 EPlTAEG00000003184 Traes_6AS_4CD99BEFB1 Traes_7DL_FF73C551A TRAES3BF006700040CFD_g Traes_2AS_5CAF7A3671 EPlTAEG00000009553 EPlTAEG00000009695 TRAES3BF078000060CFD_g EPlTAEG00000000141 EPlTAEG00000008447 Traes_4DS_7394D3FBE Traes_3AL_14A870402 EPlTAEG00000007301 Traes_6AL_9E54AE54E Traes_2AL_C6F2FA817 TRAES3BF030500090CFD_g Traes_1AL_E12BF1698 TRAES3BF026400030CFD_g Traes_1AL_C269EC4DF EPlTAEG00000009227 EPlTAEG00000008627 Traes_6DL_C5EB69AAD
Traes_2BL_2FD539228 Traes_2AL_BDB97A5BA TRAES3BF111600070CFD_g Traes_2AS_4FE661410 Traes_1DL_196132E94 EPlTAEG00000001505 Traes_6DL_9FA2A65AB EPlTAEG00000007273 Traes_2BS_B676AD866 Traes_7AS_8F9CC5DDB Traes_7AL_9E6E83C28 Traes_1DL_A332C35A8 TRAES3BF144700020CFD_g Traes_1AL_EC1C72505 EPlTAEG00000003062 Traes_2AS_3FBE45290 EPlTAEG00000008117 EPlTAEG00000000165 Traes_6BL_FC5E3E382 Traes_1AS_C516284BE EPlTAEG00000003899 Traes_5AL_4D6CEE175 Traes_5DS_C87840EBA EPlTAEG00000005992 Traes_2AS_737B8B16E
Traes_7DL_86B6A31F5 TRAES3BF050900080CFD_g Traes_2BL_5A94F1657 Traes_2BL_1134A2B21 Traes_3DL_65CB93DA2 Traes_2AL_B50371043 EPlTAEG00000008921 Traes_6AS_C83DC6225 Traes_7BL_164D66AFF Traes_6AL_320F37EFA EPlTAEG00000002591 EPlTAEG00000000970 Traes_4BL_9CDB177D0 EPlTAEG00000003333 Traes_6AS_3DD96BAE3 Traes_1DL_ADE4D3637 EPlTAEG00000002109 Traes_1AL_F3779FF19 Traes_7BS_376B6AB85 Traes_2BS_D5A6D88D9 Traes_4BS_4BC62B7F7 Traes_6AL_752E603221 Traes_2AS_5CAF7A367 EPlTAEG00000000882 EPlTAEG00000004966
Traes_7DS_A234A13E1 Traes_6AS_45F232F62 Traes_1BL_0DC9E75CF TRAES3BF003200030CFD_TG Traes_3AL_1D3AC6FEA Traes_7BL_7E8BDC838 EPlTAEG00000005329 Traes_6BS_7D98E1A6D EPlTAEG00000005475 EPlTAEG00000009006 Traes_3DS_E1BF0B967 Traes_3DL_8274C35C0 Traes_3AL_03EB2E1F0 EPlTAEG00000004114 Traes_6BL_56E06BDBA Traes_4AS_9A0DF3368 Traes_6AS_D3F184617 Traes_4DL_5996F830E Traes_7BL_129566090 Traes_4DS_6F6CAA8811 EPlTAEG00000002423 EPlTAEG00000008266 Traes_4AL_0F159A54B Traes_4BS_50DC8F474 Traes_6AS_6EF7B8338
Traes_1AS_36AF74187 Traes_5DL_89974BAD0 Traes_3DS_41F9B0386 Traes_5DL_CAF863FF3 Traes_2AL_E7D1C8AA5 TRAES3BF057900070CFD_g EPlTAEG00000000655 Traes_4BS_EE048CC01 EPlTAEG00000005921 Traes_7DL_1D415A4CF Traes_7BS_72D5F66BF Traes_5AL_DF7AFE3F2 Traes_7BL_73B55D798 Traes_4DS_76511CA0F EPlTAEG00000008364 Traes_2DS_169409753 Traes_2BL_89BD90411 EPlTAEG00000008058 EPlTAEG00000005981 Traes_7DL_1F8D898C0 TRAES3BF168400300CFD_g EPlTAEG00000003221 EPlTAEG00000007385 EPlTAEG00000004139 Traes_4DL_5441F06CB
Traes_2BL_459E09695 TRAES3BF088500040CFD_g Traes_5BL_52053A16A TRAES3BF056700010CFD_g Traes_4BS_D1FD72D6B EPlTAEG00000001816 Traes_5DL_BC5B8EE23 Traes_4AL_83D4C0825 Traes_7AL_2DA09D1F1 Traes_2DL_4D00BC16D EPlTAEG00000009547 Traes_2DL_4B6AF5FCA Traes_2BL_385CA793F EPlTAEG00000009089 Traes_1AL_A456409C8 Traes_6BS_C85FE9482 Traes_3DS_795C3A3C1 EPlTAEG00000006672 Traes_2BL_931FB03D1 Traes_3DS_1C63C3CC4 Traes_4DL_35A849A611 EPlTAEG00000004781 Traes_5AL_53EEC035B Traes_2DL_9AD287243 Traes_7DL_2946348E9
Traes_1DL_469DA1BF5 Traes_1AL_0BC22EBC4 Traes_2AS_BAFF25B18 Traes_6DS_CDB16CE3F Traes_7AL_F255D54F8 Traes_6DL_81A50FE0F Traes_3DS_01821AC73 Traes_1AL_8C0966B88 EPlTAEG00000005573 Traes_3AS_9235C71F7 Traes_2AS_45B8017FE Traes_6BS_460814030 Traes_2DL_F2D868473 Traes_7DL_360499698 Traes_5BL_EB05716F5 EPlTAEG00000004323 EPlTAEG00000005097 Traes_2BL_7C6ECC280 EPlTAEG00000004181 Traes_7DS_B730C2C12 Traes_2DL_F2399C221 Traes_4AL_F814B02F1 Traes_3DL_FAF266424 Traes_6AL_174253A751 TRAES3BF136200020CFD_g
Traes_2DL_2BA772DB5 EPlTAEG00000008193 EPlTAEG00000005747 EPlTAEG00000005666 Traes_2BL_BF0C69F2D TRAES3BF047500040CFD_g Traes_5AL_6BDD9E4CB Traes_2AS_C042358AB EPlTAEG00000007210 Traes_4AL_EAA75D4E0 EPlTAEG00000000373 Traes_2BS_6D35E50A2 Traes_6AS_70AD4B0D5 Traes_3DS_50A294831 EPlTAEG00000006814 EPlTAEG00000005391 EPlTAEG00000007594 EPlTAEG00000005566 Traes_6DL_4E9ADFC33 Traes_5DL_A06F1CBF1 Traes_6AS_81364095B EPlTAEG00000009739 Traes_6BS_D6141CAFD Traes_1BL_A5CC574CF Traes_5AL_288F408F6
Traes_4AL_01B51B9A6 EPlTAEG00000003028 Traes_4BS_684D5DDDB Traes_4DS_384510F05 EPlTAEG00000006044 EPlTAEG00000002635 Traes_7AL_B39135D55 Traes_3DL_A7F0A1257 Traes_6BL_017B6A7F1 Traes_4BS_128FECE56 Traes_1AL_C176529A3 Traes_7BS_5FED8CD06 TRAES3BF074800010CFD_g EPlTAEG00000005250 Traes_6DS_EF3C604B0 EPlTAEG00000001066 Traes_6DL_D83F439E1 EPlTAEG00000004235 Traes_4DS_DE3C32EA8 Traes_4AS_BCC7F7916 Traes_3AS_116231946 Traes_1DS_E3EA37F41 EPlTAEG00000000616 Traes_5DL_4BA2CC560 Traes_2AS_E27D25DA3
EPlTAEG00000002354 Traes_1AL_9E391FBD5 Traes_2DL_937237F3E Traes_1AL_5FFFBAB47 Traes_2AL_91E6A8ED6 TRAES3BF037500070CFD_g Traes_7AS_CE70A891F Traes_3DL_62B117C5F Traes_2AS_D23AA7200 EPlTAEG00000003771 Traes_5BL_C62B7D306 EPlTAEG00000008933 Traes_7BL_BE36675C8 Traes_4AL_DF95B4734 Traes_2BL_01FC4C993 Traes_5BL_DB83FBE911 TRAES3BF001500020CFD_g EPlTAEG00000001623 Traes_7AL_530CAE15B EPlTAEG00000002378 Traes_5AS_B05A39642 Traes_2AS_7C177F9DB EPlTAEG00000009073 EPlTAEG00000001836 Traes_2AS_9D30C846D
Traes_5BL_8054CBDB6 Traes_2AS_157D5D836 Traes_4DL_47D3A04DB Traes_5DL_AC607C4E9 Traes_7AL_5D538FD32 EPlTAEG00000007826 Traes_2DS_3C86AE7EA Traes_6DS_FF48D4479 TRAES3BF180700020CFD_g Traes_3AS_2C07F00C2 Traes_3DL_F7FD6256F TRAES3BF091100090CFD_g TRAES3BF003200020CFD_TG EPlTAEG00000009396 Traes_5BL_F5AADDAC5 TRAES3BF279000060CFD_g Traes_2BL_FA664B7C6 Traes_1AL_4917BA235 Traes_2DS_4E4E169E1 Traes_2AS_7E47A2541 EPlTAEG00000007170 Traes_7DL_763C250E61 EPlTAEG00000000915 Traes_5BL_BCE330FEA TRAES3BF104000020CFD_g
